Organism: Wallemia hederae. Proteins placed by automatic annotation (unreviewed entries).

Other members. Genes: E3P99_02423 (A0A4V4LTA5)

Pathway: UMP biosynthesis via salvage pathway (pyrimidine metabolism) in Wallemia hederae.
